RNA polymerase in Thermacetogenium phaeum DSM 12270

Genome GCF_000305935.1 (Clostridia); 7 of 16 orthologous groups present.

- RpoA, DNA-directed RNA polymerase, alpha subunit/40 kD subunit (COG0202): TPH_RS12680 (WP_015051592.1, 316 aa)
- RpoC, DNA-directed RNA polymerase, beta' subunit/160 kD subunit (COG0086): TPH_RS12855 (WP_015051627.1, 1187 aa)
- RpoD, DNA-directed RNA polymerase, sigma subunit (sigma70/sigma32) (COG0568): TPH_RS02960 (WP_015049740.1, 361 aa)
- RpoE, DNA-directed RNA polymerase specialized sigma subunit, sigma24 family (COG1595): TPH_RS02525 (WP_015049657.1, 214 aa), TPH_RS03130 (WP_015049772.1, 194 aa), TPH_RS10390 (WP_015051164.1, 211 aa), TPH_RS13390 (WP_015051722.1, 75 aa), TPH_RS13950 (WP_015051838.1, 206 aa), TPH_RS14650 (WP_236608850.1, 157 aa)
- RpoN, DNA-directed RNA polymerase specialized sigma subunit, sigma54 homolog (COG1508): TPH_RS03405 (WP_015049824.1, 467 aa)
- RpoZ, DNA-directed RNA polymerase, subunit K/omega (COG1758): TPH_RS07165 (WP_015050522.1, 68 aa)
- FliA, DNA-directed RNA polymerase specialized sigma subunit (COG1191): TPH_RS05560 (WP_201764504.1, 266 aa)
Not found in this genome: RpoB (COG0085), RpoE (COG3343), RpoEps (COG5503), RpoF (COG1460), RPB5 (COG2012), RPB7 (COG1095), RPB9 (COG1594), RPB11 (COG1761), RPC10 (COG1996)
